N(7)-methylguanine-tRNA biosynthesis in Umbelopsis vinacea

Class: tRNA modification. Proteins placed by automatic annotation (unreviewed entries).

Member: tRNA (guanine(46)-N(7))-methyltransferase (EC 2.1.1.33). Genes: TRM8 (INT44_006473, A0A8H7PTV5)
  guanosine(46) in tRNA + S-adenosyl-L-methionine = N(7)-methylguanosine(46) in tRNA + S-adenosyl-L-homocysteine [RHEA:42708]
Other members. Genes: INT44_005117 (A0A8H7Q925)
